Coenzyme metabolism > chlorophyll metabolism > chlorophyll biosynthesis > protochlorophyllide oxidoreductase (POR) activities > light-dependent POR chaperone (CPP1)
Capsicum annuum, MapMan bin assignment (PLAZA 5.0)

Identifier: 7.13.1.4.2
Parent bin: Coenzyme metabolism > chlorophyll metabolism > chlorophyll biosynthesis > protochlorophyllide oxidoreductase (POR) activities

Genes assigned to this bin (2):
- CAN.G693.4
- CAN.G982.7
